Benzoxazinoid biosynthesis in Shewanella sp. (strain ANA-3)
Subsystem of Path2Models BMID000000141152, a genome-scale metabolic model of Shewanella sp. (strain ANA-3). It holds 1 reaction and 4 genes.
The model assigns no subsystems; reactions are grouped by the KEGG pathway of their KEGG reaction, so a group may be only a fragment of its pathway. Arrows are two-way because the pipeline did not curate directions.

1. (1S,2R)-1-C-(indol-3-yl)glycerol 3-phosphate D-glyceraldehyde-3-phosphate-lyase, EC 4.1.2.8, 4.2.1.20
   indole + D-glyceraldehyde 3-phosphate ⇌ (1S,2R)-1-C-(indol-3-yl)glycerol 3-phosphate(2-)  (intracellular)
   Genes: Shewana3_1515 or MetaCyc_GJ9K_1579_MONOMER or MetaCyc_GJ9K_1580_MONOMER or MetaCyc_GJ9K_2787_MONOMER